Dopamine biosynthesis in Cisticola juncidis

Class: Catecholamine biosynthesis. Proteins placed by automatic annotation (unreviewed entries).

Other members. Genes: Th_0 (CISJUN_R07596, A0A7L1QRA1)
